Organism: Streptococcus anginosus subsp. whileyi CCUG 39159. Proteins placed by automatic annotation (unreviewed entries).

Other members. Genes: HMPREF1043_0959 (I0SFF3)

Pathway: sucrose metabolism (glycan biosynthesis) in Streptococcus anginosus subsp. whileyi CCUG 39159.
